Glycosylphosphatidylinositol (GPI)-anchor biosynthesis - Crocodylus porosus (Australian saltwater crocodile)
KEGG pathway cpoo00563
Organism: Crocodylus porosus (Australian saltwater crocodile) (Eukaryotes > Animals > Reptiles > Crocodylia)
The steps and any description are KEGG's general ones. This genome's genes are matched to them by orthology.
Class: Metabolism > Glycan biosynthesis and metabolism

GPI-anchor biosynthesis, core oligosaccharide (module M00065, complete in this genome):
(1) 1-Phosphatidyl-D-myo-inositol => (GlcNAc)1 (Ino-P)1. UDP-N-acetyl-D-glucosamine + 1-Phosphatidyl-D-myo-inositol <=> UDP + G00143 (R05916, EC 2.4.1.198). Catalysed by phosphatidylinositol N-acetylglucosaminyltransferase subunit A: PIGA (109306035); phosphatidylinositol N-acetylglucosaminyltransferase subunit H: PIGH (109321062); phosphatidylinositol N-acetylglucosaminyltransferase subunit C: PIGC (109307101); phosphatidylinositol N-acetylglucosaminyltransferase subunit Q: PIGQ (109313416); phosphatidylinositol N-acetylglucosaminyltransferase subunit P: PIGP (109305814); dolichol phosphate-mannose biosynthesis regulatory protein: DPM2 (109313877); phosphatidylinositol N-acetylglucosaminyltransferase subunit Y: PIGY (109321969).
(2) (GlcNAc)1 (Ino-P)1 => (GlcN)1 (Ino-P)1. G00143 + H2O <=> G00144 + Acetate (R05917, EC 3.5.1.89). Catalysed by N-acetylglucosaminylphosphatidylinositol deacetylase: PIGL (109317213).
(3) (GlcN)1 (Ino-P)1 => (GlcN)1 (Ino(acyl)-P)1. G00144 + Palmitoyl-CoA <=> G00145 + CoA (R05918, EC 2.3.-.-). Catalysed by glucosaminylphosphatidylinositol acyltransferase: PIGW (109317150).
(4) (GlcN)1 (Ino(acyl)-P)1 => (GlcN)1 (Ino(acyl)-P)1 (Man)1. Dolichyl phosphate D-mannose + G00145 <=> Dolichyl phosphate + G00146 (R05919, EC 2.4.1.-). Catalysed by GPI mannosyltransferase 1 subunit M: PIGM (109319946); GPI mannosyltransferase 1 subunit X: PIGX (109315336).
(5) (GlcN)1 (Ino(acyl)-P)1 (Man)1 <=> (GlcN)1 (Ino(acyl)-P)1 (Man)2. G00146 + Dolichyl phosphate D-mannose <=> G13128 + Dolichyl phosphate (R12350, EC 2.4.1.-). Catalysed by GPI mannosyltransferase 2: PIGV (109318632).
(6) (GlcN)1 (Ino(acyl)-P)1 (Man)2 <=> (GlcN)1 (Ino(acyl)-P)1 (Man)2 (EtN)1 (P)1. G13128 + Phosphatidylethanolamine <=> G00148 + 1,2-Diacyl-sn-glycerol (R12351, EC 2.7.-.-). Catalysed by GPI ethanolamine phosphate transferase 1: PIGN (109314815).
(7) (GlcN)1 (Ino(acyl)-P)1 (Man)2 (EtN)1 (P)1 => (GlcN)1 (Ino(acyl)-P)1 (Man)3 (EtN)1 (P)1. Dolichyl phosphate D-mannose + G00148 <=> Dolichyl phosphate + G00149 (R05922, EC 2.4.1.-). Catalysed by GPI mannosyltransferase 3: PIGB (109308995).
(8) (GlcN)1 (Ino(acyl)-P)1 (Man)3 (EtN)1 (P)1 => (GlcN)1 (Ino(acyl)-P)1 (Man)3 (EtN)2 (P)2. Phosphatidylethanolamine + G00149 <=> 1,2-Diacyl-sn-glycerol + G13044 (R08107, EC 2.7.-.-). Catalysed by GPI ethanolamine phosphate transferase 2/3 subunit F: PIGF (109319639); GPI ethanolamine phosphate transferase 3 subunit O: PIGO (109307798).
(9) (GlcN)1 (Ino(acyl)-P)1 (Man)3 (EtN)2 (P)2 => (GlcN)1 (Ino(acyl)-P)1 (Man)3 (EtN)3 (P)3. Phosphatidylethanolamine + G13044 <=> 1,2-Diacyl-sn-glycerol + G13152 (R12702, EC 2.7.-.-). Catalysed by GPI ethanolamine phosphate transferase 2/3 subunit F: PIGF; ethanolamine phosphate transferase 2 subunit G: PIGG (109323505).

GPI-anchor remodeling (module M00983, complete in this genome):
(1) C22970 => C22971. C22970 + H2O <=> C22971 + Hexadecanoic acid (R13398, EC 3.-.-.-). Catalysed by GPI inositol-deacylase: PGAP1 (109323079).
(2) C22971 => C22963. C22971 + H2O <=> C22963 + Ethanolamine phosphate (R13399, EC 3.1.-.-). Catalysed by ethanolamine phosphate phosphodiesterase: MPPE1 (109317230).
(3) C22963 => C22964. C22963 + H2O <=> C22964 + Unsaturated fatty acid (R13394, EC 3.1.1.-). Catalysed by post-GPI attachment to proteins factor 3: PGAP3 (109320278).
(4) C22964 => C22965. C22964 + Stearoyl-CoA <=> C22965 + CoA (R13396, EC 2.3.1.-). Catalysed by post-GPI attachment to proteins factor 2: PGAP2 (109306874).

Further reactions:
* (GlcN)1 (Ino-P)1 => 6-(alpha-D-glucosaminyl)-1D-myo-inositol. G00144 + H2O <=> 6-(alpha-D-glucosaminyl)-1D-myo-inositol + Phosphatidate (R06623, EC 3.1.4.50). Catalysed by glycosylphosphatidylinositol phospholipase D: GPLD1 (109316301).
* (GlcN)1 (Ino(acyl)-P)1 (Man)4 (EtN)1 (P)1 + Phosphatidylethanolamine => (GlcN)1 (Ino(acyl)-P)1 (Man)4 (EtN)2 (P)2. Phosphatidylethanolamine + G00140 <=> 1,2-Diacyl-sn-glycerol + G00141 (R05923, EC 2.7.-.-). Catalysed by GPI ethanolamine phosphate transferase 2/3 subunit F: PIGF; GPI ethanolamine phosphate transferase 3 subunit O: PIGO.
* (GlcN)1 (Ino(acyl)-P)1 (Man)4 (EtN)2 (P)2 + Phosphatidylethanolamine => (GlcN)1 (Ino(acyl)-P)1 (Man)4 (EtN)3 (P)3. Phosphatidylethanolamine + G00141 <=> 1,2-Diacyl-sn-glycerol + G00151 (R05924, EC 2.7.-.-). Catalysed by GPI ethanolamine phosphate transferase 2/3 subunit F: PIGF; ethanolamine phosphate transferase 2 subunit G: PIGG.
* C22972 => Hexadecanoic acid + C22966. C22972 + H2O <=> C22966 + Hexadecanoic acid (R12687, EC 3.-.-.-). Catalysed by GPI inositol-deacylase: PGAP1.

Other genes on the map:
* PIGK (109307366): GPI-anchor transamidase isoform X1 [K05290]
* PIGS (109317251): GPI transamidase component PIG-S [K05291]
* PIGT (109318802): GPI transamidase component PIG-T [K05292]
* PIGU (109313248): phosphatidylinositol glycan anchor biosynthesis class U protein [K05293]

Modules complete in this genome:
* GPI-anchor biosynthesis, core oligosaccharide (M00065)
* GPI-anchor remodeling (M00983)
